Organism: Geospiza fortis. Proteins placed by automatic annotation (unreviewed entries).

Member: diacylglycerol kinase (ATP) (EC 2.7.1.107). Genes: DGKH (A0A6I9HHV7), LOC102045146 (A0A8N5EQE6), DGKD (A0A8N5F2P8), LOC102034078 (A0A8N5F3D9)
  a 1,2-diacyl-sn-glycerol + ATP = a 1,2-diacyl-sn-glycero-3-phosphate + ADP + H(+) [RHEA:10272]
  1,2-di-(9Z-octadecenoyl)-sn-glycerol + ATP = 1,2-di-(9Z-octadecenoyl)-sn-glycero-3-phosphate + ADP + H(+) [RHEA:40327]
Member: diacylglycerol kinase (ATP) (EC 2.7.1.107); acylglycerol kinase (EC 2.7.1.94); ceramide kinase (EC 2.7.1.138). Genes: AGK (A0A8N5I1S2)
  a 1,2-diacyl-sn-glycerol + ATP = a 1,2-diacyl-sn-glycero-3-phosphate + ADP + H(+) [RHEA:10272]
  1,2-di-(9Z-octadecenoyl)-sn-glycerol + ATP = 1,2-di-(9Z-octadecenoyl)-sn-glycero-3-phosphate + ADP + H(+) [RHEA:40327]
  a monoacylglycerol + ATP = a monoacyl-sn-glycero-3-phosphate + ADP + H(+) [RHEA:19293]
  a 1-acyl-sn-glycerol + ATP = a 1-acyl-sn-glycero-3-phosphate + ADP + H(+) [RHEA:33747]
  1-(5Z,8Z,11Z,14Z-eicosatetraenoyl)-sn-glycerol + ATP = 1-(5Z,8Z,11Z,14Z-eicosatetraenoyl)-sn-glycero-3-phosphate + ADP + H(+) [RHEA:43328]
  1-(9Z-octadecenoyl)-sn-glycerol + ATP = 1-(9Z-octadecenoyl)-sn-glycero-3-phosphate + ADP + H(+) [RHEA:41079]
  an N-acylsphing-4-enine + ATP = an N-acylsphing-4-enine 1-phosphate + ADP + H(+) [RHEA:17929]
  a 2-acylglycerol + ATP = a 2-acyl-sn-glycerol 3-phosphate + ADP + H(+) [RHEA:39847]
  1-hexadecanoyl-sn-glycerol + ATP = 1-hexadecanoyl-sn-glycero-3-phosphate + ADP + H(+) [RHEA:43308]
  N-(hexanoyl)sphing-4-enine + ATP = N-hexanoylsphing-4-enine 1-phosphate + ADP + H(+) [RHEA:43312]
  2-(5Z,8Z,11Z,14Z-eicosatetraenoyl)-glycerol + ATP = 2-(5Z,8Z,11Z,14Z-eicosatetraenoyl)-sn-glycero-3-phosphate + ADP + H(+) [RHEA:43316]
Member: diacylglycerol kinase (ATP) (EC 2.7.1.107); alkylglycerol kinase (EC 2.7.1.93). Genes: DGKQ (A0A8N5I0T7)
  a 1,2-diacyl-sn-glycerol + ATP = a 1,2-diacyl-sn-glycero-3-phosphate + ADP + H(+) [RHEA:10272]
  1,2-di-(9Z-octadecenoyl)-sn-glycerol + ATP = 1,2-di-(9Z-octadecenoyl)-sn-glycero-3-phosphate + ADP + H(+) [RHEA:40327]
  1-octadecanoyl-2-(5Z,8Z,11Z,14Z-eicosatetraenoyl)-sn-glycerol + ATP = 1-octadecanoyl-2-(5Z,8Z,11Z,14Z-eicosatetraenoyl)-sn-glycero-3-phosphate + ADP + H(+) [RHEA:40323]
  1-O-hexadecyl-2-acetyl-sn-glycerol + ATP = 1-O-hexadecyl-2-acetyl-sn-glycero-3-phosphate + ADP + H(+) [RHEA:41676]
  1-O-alkyl-2-acyl-sn-glycerol + ATP = 1-O-alkyl-2-acyl-sn-glycero-3-phosphate + ADP + H(+) [RHEA:44072]
  1-O-hexadecyl-sn-glycerol + ATP = 1-O-hexadecyl-sn-glycero-3-phosphate + ADP + H(+) [RHEA:41672]
  a 1-O-alkyl-sn-glycerol + ATP = a 1-O-alkyl-sn-glycero-3-phosphate + ADP + H(+) [RHEA:16937]
Member: diacylglycerol kinase (ATP) (EC 2.7.1.107). Genes: DGKB (A0A8N5F7A0)
  a 1,2-diacyl-sn-glycerol + ATP = a 1,2-diacyl-sn-glycero-3-phosphate + ADP + H(+) [RHEA:10272]
  1,2-di-(9Z-octadecenoyl)-sn-glycerol + ATP = 1,2-di-(9Z-octadecenoyl)-sn-glycero-3-phosphate + ADP + H(+) [RHEA:40327]
  1-octadecanoyl-2-(5Z,8Z,11Z,14Z-eicosatetraenoyl)-sn-glycerol + ATP = 1-octadecanoyl-2-(5Z,8Z,11Z,14Z-eicosatetraenoyl)-sn-glycero-3-phosphate + ADP + H(+) [RHEA:40323]
  1,2-didecanoyl-sn-glycerol + ATP = 1,2-didecanoyl-sn-glycero-3-phosphate + ADP + H(+) [RHEA:43428]
Member: diacylglycerol kinase (ATP) (EC 2.7.1.107). Genes: DGKD (A0A8N5F541)
  1,2-di-(9Z-octadecenoyl)-sn-glycerol + ATP = 1,2-di-(9Z-octadecenoyl)-sn-glycero-3-phosphate + ADP + H(+) [RHEA:40327]
  a 1,2-diacyl-sn-glycerol + ATP = a 1,2-diacyl-sn-glycero-3-phosphate + ADP + H(+) [RHEA:10272]
Member: diacylglycerol kinase (ATP) (EC 2.7.1.107). Genes: LOC102037395 (A0A8N5ESJ1)
  1,2-di-(9Z-octadecenoyl)-sn-glycerol + ATP = 1,2-di-(9Z-octadecenoyl)-sn-glycero-3-phosphate + ADP + H(+) [RHEA:40327]
  a 1,2-diacyl-sn-glycerol + ATP = a 1,2-diacyl-sn-glycero-3-phosphate + ADP + H(+) [RHEA:10272]
  1-octadecanoyl-2-(5Z,8Z,11Z,14Z-eicosatetraenoyl)-sn-glycerol + ATP = 1-octadecanoyl-2-(5Z,8Z,11Z,14Z-eicosatetraenoyl)-sn-glycero-3-phosphate + ADP + H(+) [RHEA:40323]
Member: diacylglycerol kinase (ATP) (EC 2.7.1.107). Genes: LOC102045146 (A0A6I9ZBF1), DGKB (A0A8N5F5Z7)
  1,2-di-(9Z-octadecenoyl)-sn-glycerol + ATP = 1,2-di-(9Z-octadecenoyl)-sn-glycero-3-phosphate + ADP + H(+) [RHEA:40327]
  a 1,2-diacyl-sn-glycerol + ATP = a 1,2-diacyl-sn-glycero-3-phosphate + ADP + H(+) [RHEA:10272]
  1-octadecanoyl-2-(5Z,8Z,11Z,14Z-eicosatetraenoyl)-sn-glycerol + ATP = 1-octadecanoyl-2-(5Z,8Z,11Z,14Z-eicosatetraenoyl)-sn-glycero-3-phosphate + ADP + H(+) [RHEA:40323]
  1,2-didecanoyl-sn-glycerol + ATP = 1,2-didecanoyl-sn-glycero-3-phosphate + ADP + H(+) [RHEA:43428]
Member: diacylglycerol kinase (ATP) (EC 2.7.1.107); alkylglycerol kinase (EC 2.7.1.93). Genes: DGKZ (A0A8N5HWK6)
  1,2-di-(9Z-octadecenoyl)-sn-glycerol + ATP = 1,2-di-(9Z-octadecenoyl)-sn-glycero-3-phosphate + ADP + H(+) [RHEA:40327]
  a 1,2-diacyl-sn-glycerol + ATP = a 1,2-diacyl-sn-glycero-3-phosphate + ADP + H(+) [RHEA:10272]
  1-octadecanoyl-2-(5Z,8Z,11Z,14Z-eicosatetraenoyl)-sn-glycerol + ATP = 1-octadecanoyl-2-(5Z,8Z,11Z,14Z-eicosatetraenoyl)-sn-glycero-3-phosphate + ADP + H(+) [RHEA:40323]
  1,2-didecanoyl-sn-glycerol + ATP = 1,2-didecanoyl-sn-glycero-3-phosphate + ADP + H(+) [RHEA:43428]
  1-O-hexadecyl-sn-glycerol + ATP = 1-O-hexadecyl-sn-glycero-3-phosphate + ADP + H(+) [RHEA:41672]
  1-O-hexadecyl-2-acetyl-sn-glycerol + ATP = 1-O-hexadecyl-2-acetyl-sn-glycero-3-phosphate + ADP + H(+) [RHEA:41676]
  a 1-O-alkyl-sn-glycerol + ATP = a 1-O-alkyl-sn-glycero-3-phosphate + ADP + H(+) [RHEA:16937]
  1-O-alkyl-2-acyl-sn-glycerol + ATP = 1-O-alkyl-2-acyl-sn-glycero-3-phosphate + ADP + H(+) [RHEA:44072]
  1-O-hexadecyl-2-(9Z-octadecenoyl)-sn-glycerol + ATP = 1-O-hexadecyl-2-(9Z-octadecenoyl)-sn-glycero-3-phosphate + ADP + H(+) [RHEA:40407]
  1-O-hexadecyl-2-(5Z,8Z,11Z,14Z-eicosatetraenoyl)-sn-glycerol + ATP = 1-O-hexadecyl-2-(5Z,8Z,11Z,14Z-eicosatetraenoyl)-sn-glycero-3-phosphate + ADP + H(+) [RHEA:40403]
  1-hexadecanoyl-2-(9Z-octadecenoyl)-sn-glycerol + ATP = 1-hexadecanoyl-2-(9Z-octadecenoyl)-sn-glycero-3-phosphate + ADP + H(+) [RHEA:43416]
  1,2-di-(5Z,8Z,11Z,14Z)-eicosatetraenoyl-sn-glycerol + ATP = 1,2-di-(5Z,8Z,11Z,14Z)-eicosatetraenoyl-sn-glycero-3-phosphate + ADP + H(+) [RHEA:40351]
  1-eicosanoyl-2-(5Z,8Z,11Z,14Z)-eicosatetraenoyl-sn-glycerol + ATP = 1-eicosanoyl-2-(5Z,8Z,11Z,14Z)-eicosatetraenoyl-sn-glycero-3-phosphate + ADP + H(+) [RHEA:40331]
  1-hexadecanoyl-2-(5Z,8Z,11Z,14Z-eicosatetraenoyl)-sn-glycerol + ATP = 1-hexadecanoyl-2-(5Z,8Z,11Z,14Z-eicosatetraenoyl)-sn-glycero-3-phosphate + ADP + H(+) [RHEA:40335]
  1-(9Z-octadecenoyl)-2-hexadecanoyl-sn-glycerol + ATP = 1-(9Z)-octadecenoyl-2-hexadecanoyl-sn-glycero-3-phosphate + ADP + H(+) [RHEA:43420]
  1,2-ditetradecanoyl-sn-glycerol + ATP = 1,2-ditetradecanoyl-sn-glycero-3-phosphate + ADP + H(+) [RHEA:43444]
  1-octadecanoyl-2-(9Z-octadecenoyl)-sn-glycerol + ATP = 1-octadecanoyl-2-(9Z-octadecenoyl)-sn-glycero-3-phosphate + ADP + H(+) [RHEA:43424]
  1-octadecanoyl-2-(4Z,7Z,10Z,13Z,16Z,19Z-docosahexaenoyl)-sn-glycerol + ATP = 1-octadecanoyl-2-(4Z,7Z,10Z,13Z,16Z,19Z-docosahexaenoyl)-sn-glycero-3-phosphate + ADP + H(+) [RHEA:40359]
Member: diacylglycerol kinase (ATP) (EC 2.7.1.107). Genes: DGKE (A0A6I9ZBQ3)
  1,2-di-(9Z-octadecenoyl)-sn-glycerol + ATP = 1,2-di-(9Z-octadecenoyl)-sn-glycero-3-phosphate + ADP + H(+) [RHEA:40327]
  a 1,2-diacyl-sn-glycerol + ATP = a 1,2-diacyl-sn-glycero-3-phosphate + ADP + H(+) [RHEA:10272]
  1-octadecanoyl-2-(9Z,12Z)-octadecadienoyl-sn-glycerol + ATP = 1-octadecanoyl-2-(9Z,12Z-octadecadienoyl)-sn-glycero-3-phosphate + ADP + H(+) [RHEA:40339]
  1-eicosanoyl-2-(5Z,8Z,11Z,14Z)-eicosatetraenoyl-sn-glycerol + ATP = 1-eicosanoyl-2-(5Z,8Z,11Z,14Z)-eicosatetraenoyl-sn-glycero-3-phosphate + ADP + H(+) [RHEA:40331]
  1,2-di-(5Z,8Z,11Z,14Z)-eicosatetraenoyl-sn-glycerol + ATP = 1,2-di-(5Z,8Z,11Z,14Z)-eicosatetraenoyl-sn-glycero-3-phosphate + ADP + H(+) [RHEA:40351]
  1-hexadecanoyl-2-(5Z,8Z,11Z,14Z-eicosatetraenoyl)-sn-glycerol + ATP = 1-hexadecanoyl-2-(5Z,8Z,11Z,14Z-eicosatetraenoyl)-sn-glycero-3-phosphate + ADP + H(+) [RHEA:40335]
  1,2-di-(9Z,12Z-octadecadienoyl)-sn-glycerol + ATP = 1,2-di-(9Z,12Z-octadecadienoyl)-sn-glycero-3-phosphate + ADP + H(+) [RHEA:40355]

Pathway: glycerolipid metabolism (lipid metabolism) in Geospiza fortis.
